Glycolysis / Gluconeogenesis - Kitasatospora setae
KEGG pathway ksk00010
Organism: Kitasatospora setae (Prokaryotes > Bacteria > Actinomycetota > Kitasatospora)
Genes are placed on KEGG's reference pathway by orthology. The organism may not use every step.
Class: Metabolism > Carbohydrate metabolism

Glycolysis is the process of converting glucose into pyruvate and generating small amounts of ATP (energy) and NADH (reducing power). It is a central pathway that produces important precursor metabolites: six-carbon compounds of glucose-6P and fructose-6P and three-carbon compounds of glycerone-P, glyceraldehyde-3P, glycerate-3P, phosphoenolpyruvate, and pyruvate. Acetyl-CoA, another important precursor metabolite, is produced by oxidative decarboxylation of pyruvate. When the enzyme genes of this pathway are examined in completely sequenced genomes, the reaction steps of three-carbon compounds from glycerone-P to pyruvate form a conserved core module, which is found in almost all organisms and which sometimes contains operon structures in bacterial genomes. Gluconeogenesis is a synthesis pathway of glucose from noncarbohydrate precursors. It is essentially a reversal of glycolysis with minor variations of alternative paths.

Glycolysis (Embden-Meyerhof pathway), glucose => pyruvate (module M00001, complete in this genome):
1. alpha-D-Glucose => alpha-D-Glucose 6-phosphate. ATP + alpha-D-Glucose <=> ADP + alpha-D-Glucose 6-phosphate (R01786, EC 2.7.1.2). Catalysed by glucokinase: KSE_10190, KSE_11200, KSE_20940, glk1 (KSE_21660), KSE_44000, KSE_61440, glk2 (KSE_63960). Alternatively: Polyphosphate + alpha-D-Glucose <=> Polyphosphate + alpha-D-Glucose 6-phosphate (R02189, EC 2.7.1.63). Catalysed by polyphosphate glucokinase: ppgK (KSE_47920).
2. alpha-D-Glucose 6-phosphate <=> D-Fructose 6-phosphate (R13199, EC 5.3.1.9). Catalysed by glucose-6-phosphate isomerase: pgi (KSE_27170).
3. D-Fructose 6-phosphate => D-Fructose 1,6-bisphosphate. ATP + D-Fructose 6-phosphate <=> ADP + D-Fructose 1,6-bisphosphate (R00756, EC 2.7.1.11). Catalysed by ATP-dependent phosphofructokinase / diphosphate-dependent phosphofructokinase: KSE_08490, KSE_51540.
4. D-Fructose 1,6-bisphosphate <=> Glycerone phosphate + D-Glyceraldehyde 3-phosphate (R01068, EC 4.1.2.13). Catalysed by fructose-bisphosphate aldolase, class II: fba (KSE_38400), KSE_43980.
5. Glycerone phosphate <=> D-Glyceraldehyde 3-phosphate. D-Glyceraldehyde 3-phosphate <=> Glycerone phosphate (R01015, EC 5.3.1.1). Catalysed by triosephosphate isomerase (TIM): tpiA (KSE_55420).
6. D-Glyceraldehyde 3-phosphate <=> 3-Phospho-D-glyceroyl phosphate. D-Glyceraldehyde 3-phosphate + Orthophosphate + NAD+ <=> 3-Phospho-D-glyceroyl phosphate + NADH + H+ (R01061, EC 1.2.1.12). Catalysed by glyceraldehyde 3-phosphate dehydrogenase (phosphorylating): gap2 (KSE_37010), gap1 (KSE_55400), KSE_60240.
7. 3-Phospho-D-glyceroyl phosphate <=> 3-Phospho-D-glycerate. ATP + 3-Phospho-D-glycerate <=> ADP + 3-Phospho-D-glyceroyl phosphate (R01512, EC 2.7.2.3). Catalysed by phosphoglycerate kinase: pgk (KSE_55410).
8. 3-Phospho-D-glycerate <=> 2-Phospho-D-glycerate. 2-Phospho-D-glycerate <=> 3-Phospho-D-glycerate (R01518, EC 5.4.2.11). Catalysed by 2,3-bisphosphoglycerate-dependent phosphoglycerate mutase: gpm (KSE_34550).
9. 2-Phospho-D-glycerate <=> Phosphoenolpyruvate. 2-Phospho-D-glycerate <=> Phosphoenolpyruvate + H2O (R00658, EC 4.2.1.11). Catalysed by enolase 1/2/3: eno (KSE_46750).
10. Phosphoenolpyruvate => Pyruvate. ATP + Pyruvate <=> ADP + Phosphoenolpyruvate (R00200, EC 2.7.1.40). Catalysed by pyruvate kinase: pyk1 (KSE_20360), pyk2 (KSE_50620).

Gluconeogenesis, oxaloacetate => fructose-6P (module M00003, complete in this genome):
1. Oxaloacetate => Phosphoenolpyruvate. GTP + Oxaloacetate <=> GDP + Phosphoenolpyruvate + CO2 (R00431, EC 4.1.1.32). Catalysed by phosphoenolpyruvate carboxykinase (GTP): pckG (KSE_47630). Alternatively: ITP + Oxaloacetate <=> IDP + Phosphoenolpyruvate + CO2 (R00726, EC 4.1.1.32). Catalysed by phosphoenolpyruvate carboxykinase (GTP): pckG.
2. Phosphoenolpyruvate <=> 2-Phospho-D-glycerate. Reaction R00658 (eno), as in step 9 of module M00001.
3. 2-Phospho-D-glycerate <=> 3-Phospho-D-glycerate. Reaction R01518 (gpm), as in step 8 of module M00001.
4. 3-Phospho-D-glycerate <=> 3-Phospho-D-glyceroyl phosphate. Reaction R01512 (pgk), as in step 7 of module M00001.
5. 3-Phospho-D-glyceroyl phosphate <=> D-Glyceraldehyde 3-phosphate. Reaction R01061 (gap2, gap1, KSE_60240), as in step 6 of module M00001.
6. D-Glyceraldehyde 3-phosphate <=> Glycerone phosphate. Reaction R01015 (tpiA), as in step 5 of module M00001.
7. Glycerone phosphate + D-Glyceraldehyde 3-phosphate <=> D-Fructose 1,6-bisphosphate. Reaction R01068 (fba, KSE_43980), as in step 4 of module M00001.
8. D-Fructose 1,6-bisphosphate => D-Fructose 6-phosphate. D-Fructose 1,6-bisphosphate + H2O <=> D-Fructose 6-phosphate + Orthophosphate (R00762, EC 3.1.3.11). Catalysed by fructose-1,6-bisphosphatase II: glpX (KSE_47830).

Pyruvate oxidation, pyruvate => acetyl-CoA (module M00307, complete in this genome):
1. Pyruvate + Thiamin diphosphate => 2-(alpha-Hydroxyethyl)thiamine diphosphate. Pyruvate + Thiamin diphosphate <=> 2-(alpha-Hydroxyethyl)thiamine diphosphate + CO2 (R00014, EC 1.2.4.1). Catalysed by pyruvate dehydrogenase E1 component: aceE (KSE_24830).
2. 2-(alpha-Hydroxyethyl)thiamine diphosphate + Enzyme N6-(lipoyl)lysine <=> [Dihydrolipoyllysine-residue acetyltransferase] S-acetyldihydrolipoyllysine + Thiamin diphosphate (R03270, EC 1.2.4.1). Catalysed by pyruvate dehydrogenase E1 component: aceE.
3. [Dihydrolipoyllysine-residue acetyltransferase] S-acetyldihydrolipoyllysine <=> Acetyl-CoA + Enzyme N6-(dihydrolipoyl)lysine. Acetyl-CoA + Enzyme N6-(dihydrolipoyl)lysine <=> CoA + [Dihydrolipoyllysine-residue acetyltransferase] S-acetyldihydrolipoyllysine (R02569, EC 2.3.1.12). Catalysed by pyruvate dehydrogenase E2 component (dihydrolipoyllysine-residue acetyltransferase): sucB (KSE_22170).
* Alternative to steps 1-3: Pyruvate => Acetyl-CoA. Pyruvate + CoA + NAD+ <=> Acetyl-CoA + CO2 + NADH + H+ (R00209, EC 1.2.1.104). Catalysed by pyruvate dehydrogenase E1 component: aceE; dihydrolipoyl dehydrogenase: lpd1 (KSE_22160), lpd2 (KSE_61140); pyruvate dehydrogenase E2 component (dihydrolipoyllysine-residue acetyltransferase): sucB. Alternatively: 2 Reduced ferredoxin + Acetyl-CoA + CO2 + 2 H+ <=> 2 Oxidized ferredoxin + Pyruvate + CoA (R01196, EC 1.2.7.11). Catalysed by 2-oxoglutarate/2-oxoacid ferredoxin oxidoreductase subunit alpha: KSE_45310; 2-oxoglutarate/2-oxoacid ferredoxin oxidoreductase subunit beta: KSE_45320.
4. Enzyme N6-(dihydrolipoyl)lysine <=> Enzyme N6-(lipoyl)lysine. Enzyme N6-(dihydrolipoyl)lysine + NAD+ <=> Enzyme N6-(lipoyl)lysine + NADH + H+ (R07618, EC 1.8.1.4). Catalysed by dihydrolipoyl dehydrogenase: lpd1, lpd2.

Further reactions:
* alpha-D-Glucose <=> beta-D-Glucose (R01602, EC 5.1.3.3). Catalysed by aldose 1-epimerase: galM2 (KSE_17250), galM1 (KSE_74180).
* beta-D-Glucose => beta-D-Glucose 6-phosphate. ATP + beta-D-Glucose <=> ADP + beta-D-Glucose 6-phosphate (R01600, EC 2.7.1.2). Catalysed by glucokinase: KSE_10190, KSE_11200, KSE_20940, glk1, KSE_44000, KSE_61440, glk2.
* beta-D-Glucose => beta-D-Glucose 6-phosphate. Polyphosphate + beta-D-Glucose <=> Polyphosphate + beta-D-Glucose 6-phosphate (R02187, EC 2.7.1.63). Catalysed by polyphosphate glucokinase: ppgK.
* alpha-D-Glucose 6-phosphate <=> beta-D-Glucose 6-phosphate (R02739, EC 5.3.1.9). Catalysed by glucose-6-phosphate isomerase: pgi.
* alpha-D-Glucose 6-phosphate <=> beta-D-Fructose 6-phosphate (R02740, EC 5.3.1.9). Catalysed by glucose-6-phosphate isomerase: pgi.
* D-Fructose 6-phosphate <=> D-Fructose 1,6-bisphosphate. Diphosphate + D-Fructose 6-phosphate <=> Orthophosphate + D-Fructose 1,6-bisphosphate (R00764, EC 2.7.1.90). Catalysed by ATP-dependent phosphofructokinase / diphosphate-dependent phosphofructokinase: KSE_08490, KSE_51540.
* Pyruvate <=> Phosphoenolpyruvate. ATP + Pyruvate + Orthophosphate <=> AMP + Phosphoenolpyruvate + Diphosphate (R00206, EC 2.7.9.1). Catalysed by pyruvate, orthophosphate dikinase: ppdk (KSE_25300).
* Acetate => Acetyl-CoA. ATP + Acetate + CoA <=> AMP + Diphosphate + Acetyl-CoA (R00235, EC 6.2.1.1). Catalysed by acetyl-CoA synthetase: acsA (KSE_35980), KSE_65420.
* Acetaldehyde <=> Acetate. Acetaldehyde + NAD+ + H2O <=> Acetate + NADH + H+ (R00710, EC 1.2.1.3). Catalysed by aldehyde dehydrogenase (NAD+): KSE_20400, KSE_30090.
* Ethanol <=> Acetaldehyde. Ethanol + NAD+ <=> Acetaldehyde + NADH + H+ (R00754, EC 1.1.1.1). Catalysed by S-(hydroxymethyl)glutathione dehydrogenase / alcohol dehydrogenase: KSE_01540, KSE_24060; acetaldehyde dehydrogenase / alcohol dehydrogenase: adhE (KSE_27680); alcohol dehydrogenase, propanol-preferring: KSE_23240, adh (KSE_66420).
* D-Glucose 1-phosphate <=> alpha-D-Glucose 6-phosphate (R00959, EC 5.4.2.2). Catalysed by phosphoglucomutase: pgm2 (KSE_60870).
* D-Glucose => alpha-D-Glucose 6-phosphate. Protein N(pi)-phospho-L-histidine + D-Glucose <=> Protein histidine + alpha-D-Glucose 6-phosphate (R02738, EC 2.7.1.199). Catalysed by sugar PTS system EIIA component: KSE_15400.
* Salicin => Salicin 6-phosphate. Protein N(pi)-phospho-L-histidine + Salicin <=> Protein histidine + Salicin 6-phosphate (R04394, EC 2.7.1.-). Catalysed by sugar PTS system EIIA component: KSE_15400.
* Salicin 6-phosphate => beta-D-Glucose 6-phosphate. Salicin 6-phosphate + H2O <=> Salicyl alcohol + beta-D-Glucose 6-phosphate (R05134, EC 3.2.1.86). Catalysed by 6-phospho-beta-glucosidase: KSE_40910, KSE_54790.
* Arbutin => Arbutin 6-phosphate. Protein N(pi)-phospho-L-histidine + Arbutin <=> Protein histidine + Arbutin 6-phosphate (R05132, EC 2.7.1.-). Catalysed by sugar PTS system EIIA component: KSE_15400.
* Arbutin 6-phosphate => beta-D-Glucose 6-phosphate. Arbutin 6-phosphate + H2O <=> Hydroquinone + beta-D-Glucose 6-phosphate (R05133, EC 3.2.1.86). Catalysed by 6-phospho-beta-glucosidase: KSE_40910, KSE_54790.

Modules complete in this genome:
* Glycolysis, core module involving three-carbon compounds (M00002)
* Gluconeogenesis, oxaloacetate => fructose-6P (M00003)
* Glycolysis (Embden-Meyerhof pathway), glucose => pyruvate (M00001)
* Pyruvate oxidation, pyruvate => acetyl-CoA (M00307)
